UDP-N-acetyl-alpha-D-glucosamine biosynthesis in Actinobacillus indolicus

Class: Nucleotide-sugar biosynthesis. Proteins placed by automatic annotation (unreviewed entries).

Sub-pathway: UDP-N-acetyl-alpha-D-glucosamine from N-acetyl-alpha-D-glucosamine 1-phosphate
Step 1 of 1: UDP-N-acetylglucosamine diphosphorylase (EC 2.7.7.23); glucosamine-1-phosphate N-acetyltransferase (EC 2.3.1.157). Genes: glmU (EXH44_10230, A0A4V1AY93)
  N-acetyl-alpha-D-glucosamine 1-phosphate + UTP + H(+) = UDP-N-acetyl-alpha-D-glucosamine + diphosphate [RHEA:13509]
  alpha-D-glucosamine 1-phosphate + acetyl-CoA = N-acetyl-alpha-D-glucosamine 1-phosphate + CoA + H(+) [RHEA:13725]
